Pyruvate fermentation to lactate in Propionispora hippei DSM 15287

Class: Fermentation. Proteins placed by automatic annotation (unreviewed entries).

Sub-pathway: (S)-lactate from pyruvate
Step 1 of 1: L-lactate dehydrogenase (EC 1.1.1.27). Genes: SAMN02745170_01305 (A0A1M6EZ08), SAMN02745170_02178 (A0A1M6I536)
  (S)-lactate + NAD(+) = pyruvate + NADH + H(+) [RHEA:23444]
